Pathway: Pinene, camphor and geraniol degradation - Halothiobacillus diazotrophicus
KEGG pathway haz00907
Organism: Halothiobacillus diazotrophicus (Prokaryotes > Bacteria > other Gammaproteobacteria > Halothiobacillus)
Derived from the reference map by orthology, which does not show that the pathway is active here.
Class: Metabolism > Metabolism of terpenoids and polyketides

## Reactions
- Geraniol => Geranial. Geraniol + NADP+ <=> Geranial + NADPH + H+ (R03581, EC 1.1.1.183). Catalysed by alcohol/geraniol dehydrogenase (NADP+): A9404_00985.
- Nerol => cis-Citral. Nerol + NADP+ <=> cis-Citral + NADPH + H+ (R08083, EC 1.1.1.183). Catalysed by alcohol/geraniol dehydrogenase (NADP+): A9404_00985.
